Pathway: Valine, leucine and isoleucine degradation - Salipaludibacillus sp. LMS25
KEGG pathway slms00280
Organism: Salipaludibacillus sp. LMS25 (Prokaryotes > Bacteria > Bacilli > Salipaludibacillus)
Derived from the reference map by orthology, which does not show that the pathway is active here.
Class: Metabolism > Amino acid metabolism

## Reactions
L-Leucine <=> 4-Methyl-2-oxopentanoate. L-Leucine + 2-Oxoglutarate <=> 4-Methyl-2-oxopentanoate + L-Glutamate (R01090, EC 2.6.1.42). Catalysed by branched-chain amino acid aminotransferase: ilvE (MM221_16555), MM221_20045.
4-Methyl-2-oxopentanoate + Thiamin diphosphate => 3-Methyl-1-hydroxybutyl-ThPP. 4-Methyl-2-oxopentanoate + Thiamin diphosphate <=> 3-Methyl-1-hydroxybutyl-ThPP + CO2 (R07601, EC 1.2.4.4). Catalysed by 2-oxoisovalerate dehydrogenase E1 component subunit alpha: MM221_18420; 2-oxoisovalerate dehydrogenase E1 component subunit beta: MM221_18425.
3-Methyl-1-hydroxybutyl-ThPP + Enzyme N6-(lipoyl)lysine <=> [Dihydrolipoyllysine-residue (2-methylpropanoyl)transferase] S-(3-methylbutanoyl)dihydrolipoyllysine + Thiamin diphosphate (R07602, EC 1.2.4.4). Catalysed by 2-oxoisovalerate dehydrogenase E1 component subunit alpha: MM221_18420; 2-oxoisovalerate dehydrogenase E1 component subunit beta: MM221_18425.
[Dihydrolipoyllysine-residue (2-methylpropanoyl)transferase] S-(3-methylbutanoyl)dihydrolipoyllysine => 3-Methylbutanoyl-CoA + Enzyme N6-(dihydrolipoyl)lysine. 3-Methylbutanoyl-CoA + Enzyme N6-(dihydrolipoyl)lysine <=> CoA + [Dihydrolipoyllysine-residue (2-methylpropanoyl)transferase] S-(3-methylbutanoyl)dihydrolipoyllysine (R04097, EC 2.3.1.168). Catalysed by 2-oxoisovalerate dehydrogenase E2 component (dihydrolipoyl transacylase): MM221_18430.
Enzyme N6-(dihydrolipoyl)lysine => Enzyme N6-(lipoyl)lysine. Enzyme N6-(dihydrolipoyl)lysine + NAD+ <=> Enzyme N6-(lipoyl)lysine + NADH + H+ (R07618, EC 1.8.1.4). Catalysed by dihydrolipoyl dehydrogenase: lpdA (MM221_01185), lpdA (MM221_10225), lpdA (MM221_18415).
L-Leucine <=> 4-Methyl-2-oxopentanoate. L-Leucine + H2O + NAD+ <=> 4-Methyl-2-oxopentanoate + Ammonia + NADH + H+ (R01088, EC 1.4.1.9). Catalysed by leucine dehydrogenase: bcd (MM221_18405).
3-Methyl-2-oxobutanoic acid + Thiamin diphosphate => 2-Methyl-1-hydroxypropyl-ThPP. 3-Methyl-2-oxobutanoic acid + Thiamin diphosphate <=> 2-Methyl-1-hydroxypropyl-ThPP + CO2 (R07599, EC 1.2.4.4). Catalysed by 2-oxoisovalerate dehydrogenase E1 component subunit alpha: MM221_18420; 2-oxoisovalerate dehydrogenase E1 component subunit beta: MM221_18425.
2-Methyl-1-hydroxypropyl-ThPP + Enzyme N6-(lipoyl)lysine <=> [Dihydrolipoyllysine-residue (2-methylpropanoyl)transferase] S-(2-methylpropanoyl)dihydrolipoyllysine + Thiamin diphosphate (R07600, EC 1.2.4.4). Catalysed by 2-oxoisovalerate dehydrogenase E1 component subunit alpha: MM221_18420; 2-oxoisovalerate dehydrogenase E1 component subunit beta: MM221_18425.
(S)-3-Methyl-2-oxopentanoic acid + Thiamin diphosphate => 2-Methyl-1-hydroxybutyl-ThPP. (S)-3-Methyl-2-oxopentanoic acid + Thiamin diphosphate <=> 2-Methyl-1-hydroxybutyl-ThPP + CO2 (R07603, EC 1.2.4.4). Catalysed by 2-oxoisovalerate dehydrogenase E1 component subunit alpha: MM221_18420; 2-oxoisovalerate dehydrogenase E1 component subunit beta: MM221_18425.
Enzyme N6-(lipoyl)lysine + 2-Methyl-1-hydroxybutyl-ThPP => [Dihydrolipoyllysine-residue (2-methylpropanoyl)transferase] S-(2-methylbutanoyl)dihydrolipoyllysine + Thiamin diphosphate. 2-Methyl-1-hydroxybutyl-ThPP + Enzyme N6-(lipoyl)lysine <=> [Dihydrolipoyllysine-residue (2-methylpropanoyl)transferase] S-(2-methylbutanoyl)dihydrolipoyllysine + Thiamin diphosphate (R07604, EC 1.2.4.4). Catalysed by 2-oxoisovalerate dehydrogenase E1 component subunit alpha: MM221_18420; 2-oxoisovalerate dehydrogenase E1 component subunit beta: MM221_18425.
[Dihydrolipoyllysine-residue (2-methylpropanoyl)transferase] S-(2-methylbutanoyl)dihydrolipoyllysine => (S)-2-Methylbutanoyl-CoA + Enzyme N6-(dihydrolipoyl)lysine. (S)-2-Methylbutanoyl-CoA + Enzyme N6-(dihydrolipoyl)lysine <=> CoA + [Dihydrolipoyllysine-residue (2-methylpropanoyl)transferase] S-(2-methylbutanoyl)dihydrolipoyllysine (R03174, EC 2.3.1.168). Catalysed by 2-oxoisovalerate dehydrogenase E2 component (dihydrolipoyl transacylase): MM221_18430.
2-Methylacetoacetyl-CoA => Propanoyl-CoA + Acetyl-CoA. Propanoyl-CoA + Acetyl-CoA <=> CoA + 2-Methylacetoacetyl-CoA (R00927, EC 2.3.1.16). Catalysed by acetyl-CoA acyltransferase: MM221_04885.
Acetyl-CoA <=> Acetoacetyl-CoA. 2 Acetyl-CoA <=> CoA + Acetoacetyl-CoA (R00238, EC 2.3.1.16). Catalysed by acetyl-CoA acyltransferase: MM221_04885.
[Dihydrolipoyllysine-residue (2-methylpropanoyl)transferase] S-(2-methylpropanoyl)dihydrolipoyllysine => 2-Methylpropanoyl-CoA + Enzyme N6-(dihydrolipoyl)lysine. 2-Methylpropanoyl-CoA + Enzyme N6-(dihydrolipoyl)lysine <=> CoA + [Dihydrolipoyllysine-residue (2-methylpropanoyl)transferase] S-(2-methylpropanoyl)dihydrolipoyllysine (R02662, EC 2.3.1.168). Catalysed by 2-oxoisovalerate dehydrogenase E2 component (dihydrolipoyl transacylase): MM221_18430.
(S)-3-Hydroxyisobutyrate <=> (S)-Methylmalonate semialdehyde. (S)-3-Hydroxyisobutyrate + NAD+ <=> (S)-Methylmalonate semialdehyde + NADH + H+ (R05066, EC 1.1.1.31). Catalysed by 3-hydroxyisobutyrate dehydrogenase: MM221_07255.
(S)-Methylmalonate semialdehyde => Methylmalonate. (S)-Methylmalonate semialdehyde + NAD+ + H2O <=> Methylmalonate + NADH + H+ (R03869, EC 1.2.1.3). Catalysed by aldehyde dehydrogenase (NAD+): MM221_04170, MM221_15210.
L-Valine <=> 3-Methyl-2-oxobutanoic acid. L-Valine + 2-Oxoglutarate <=> 3-Methyl-2-oxobutanoic acid + L-Glutamate (R01214, EC 2.6.1.42). Catalysed by branched-chain amino acid aminotransferase: ilvE, MM221_20045.
L-Valine <=> 3-Methyl-2-oxobutanoic acid. L-Valine + H2O + NAD+ <=> 3-Methyl-2-oxobutanoic acid + Ammonia + NADH + H+ (R01434, EC 1.4.1.9). Catalysed by leucine dehydrogenase: bcd.
L-Isoleucine <=> (S)-3-Methyl-2-oxopentanoic acid. L-Isoleucine + 2-Oxoglutarate <=> (S)-3-Methyl-2-oxopentanoic acid + L-Glutamate (R02199, EC 2.6.1.42). Catalysed by branched-chain amino acid aminotransferase: ilvE, MM221_20045.
